MapMan bin: Lipid metabolism > sphingolipid biosynthesis > delta-4 sphingolipid desaturase (DSD)
Species: Gossypium hirsutum
Database: MapMan bin assignment (PLAZA 5.0)
Identifier: 5.4.5
Parent bin: Lipid metabolism > sphingolipid biosynthesis

Genes assigned to this bin (4):
Gohir.A10G024500 Gohir.D06G131200 Gohir.D10G025200 Gohir.A06G126400
